# Secondary metabolism > terpenoids > methylerythritol phosphate (MEP) pathway > 1-deoxy-D-xylulose 5-phosphate reductase (DXR)

Organism: Cucumis sativus L.
Source: MapMan bin assignment (PLAZA 5.0)

Genes assigned to this bin (1):
- CsaV3_1G001500

Identifier: 9.1.2.3
Parent bin: Secondary metabolism > terpenoids > methylerythritol phosphate (MEP) pathway
